# Valine, leucine and isoleucine degradation - Neomoorella humiferrea
KEGG pathway mhui00280
Organism: Neomoorella humiferrea (Prokaryotes > Bacteria > Clostridia > Neomoorella)
The steps and any description are KEGG's general ones. This genome's genes are matched to them by orthology.
Only part of this genome's gene assignments is listed here.
Class: Metabolism > Amino acid metabolism

Reactions
- L-Leucine <=> 4-Methyl-2-oxopentanoate. L-Leucine + 2-Oxoglutarate <=> 4-Methyl-2-oxopentanoate + L-Glutamate (R01090, EC 2.6.1.42). Catalysed by branched-chain amino acid aminotransferase: ilvE (MHLNE_23130).
- Enzyme N6-(dihydrolipoyl)lysine => Enzyme N6-(lipoyl)lysine. Enzyme N6-(dihydrolipoyl)lysine + NAD+ <=> Enzyme N6-(lipoyl)lysine + NADH + H+ (R07618, EC 1.8.1.4). Catalysed by dihydrolipoyl dehydrogenase: lpd (MHLNE_17830).
- L-Valine <=> 3-Methyl-2-oxobutanoic acid. L-Valine + 2-Oxoglutarate <=> 3-Methyl-2-oxobutanoic acid + L-Glutamate (R01214, EC 2.6.1.42). Catalysed by branched-chain amino acid aminotransferase: ilvE.
- L-Isoleucine <=> (S)-3-Methyl-2-oxopentanoic acid. L-Isoleucine + 2-Oxoglutarate <=> (S)-3-Methyl-2-oxopentanoic acid + L-Glutamate (R02199, EC 2.6.1.42). Catalysed by branched-chain amino acid aminotransferase: ilvE.
